SPRED2: predicted functional interactions
Reactome functional interaction network. Organism: Homo sapiens.

SPRED2 has a predicted functional interaction (classifier score) with SPRED1 (0.97).